Receptor: STAB1
Organism: Canis lupus familiaris

Ligands in cell-cell communication lists:
POSTN: listed by ConnectomeDB2025; inferred from the human pair; PMID 36325910
SPARC: listed by ConnectomeDB2025; inferred from the human pair; PMID 16670288
TGFBI: listed by ConnectomeDB2025; inferred from the human pair; PMID 36325910